Pathway: Autophagy - other - Agrilus planipennis (emerald ash borer)
KEGG pathway apln04136
Organism: Agrilus planipennis (emerald ash borer) (Eukaryotes > Animals > Insects > Coleoptera)
Projected from a reference pathway through KEGG orthologs, so not all of it need apply to this organism.
Class: Cellular Processes > Transport and catabolism

[Interactions and regulation (reference wiring, genes placed by orthology)]
108737257 [RAPTOR] binds Tor.
Tor binds 108737098 [MLST8].
The complex of 108737257 [RAPTOR] + Tor + 108737098 [MLST8] inhibits the complex of Atg1 + 108742769 [ATG13] + Atg101 by phosphorylation.
The complex of 108737257 [RAPTOR] + Tor + 108737098 [MLST8] activates Tap42.
Tap42 activates mts/108736818 [PPP2C].
mts/108736818 [PPP2C] inhibits the complex of Atg1 + 108742769 [ATG13] + Atg101 by dephosphorylation.
Atg1 activates 108742769 [ATG13].
108742769 [ATG13] binds Atg101.
108737618 [PIK3C3] activates 1-Phosphatidyl-D-myo-inositol by phosphorylation.
108743777 [ATG10L]/112906136 [ATG10L] activates Atg12.
Atg5 binds Atg12.
108734647 [ATG16L1] binds the complex of Atg12 + Atg5.
The complex of 108734647 [ATG16L1] + Atg12 + Atg5 indirectly activates 112905633 [GABARAP].
The complex of 108734647 [ATG16L1] + Atg12 + Atg5 activates Atg3.
Atg3 activates 112905633 [GABARAP].
108737572 [ATG4]/108742211 [ATG4] activates 112905633 [GABARAP].
108737572 [ATG4]/108742211 [ATG4] inhibits the complex of 112905633 [GABARAP] + Phosphatidylethanolamine.
108744399 [ATG7] activates Atg12 and 112905633 [GABARAP].

[Genes]
108737257: regulatory-associated protein of mTOR [K07204]
Tor (108742376): serine/threonine-protein kinase Tor [K07203; EC 2.7.11.1]
108737098: target of rapamycin complex subunit lst8 [K08266]
Atg1 (108736111): serine/threonine-protein kinase ULK2 isoform X1 [K08269; EC 2.7.11.1]
108742769: autophagy-related protein 13 isoform X1 [K08331]
Atg101 (108736096): autophagy-related protein 101 [K19730]
Tap42 (108745009): immunoglobulin-binding protein 1 [K17606]
mts (108736589): serine/threonine-protein phosphatase 2A catalytic subunit beta isoform [K04382; EC 3.1.3.16]
108736818: serine/threonine-protein phosphatase PP2A-like [K04382; EC 3.1.3.16]
Atg9 (108739816): autophagy-related protein 9A isoform X1 [K17907]
108741962: autophagy-related protein 2 homolog B isoform X1 [K17906]
108735693: WD repeat domain phosphoinositide-interacting protein 2 isoform X1 [K17908]
108743142: beclin-1-like protein [K08334]
108737618: phosphatidylinositol 3-kinase catalytic subunit type 3 [K00914; EC 2.7.1.137]
Vps15 (108739970): phosphoinositide 3-kinase regulatory subunit 4 [K08333; EC 2.7.11.1]
Atg12 (108735080): autophagy protein 12-like isoform X1 [K08336]
Atg5 (108742652): autophagy protein 5 [K08339]
108734647: autophagy-related protein 16-like [K17890]
108744399: ubiquitin-like modifier-activating enzyme ATG7 [K08337]
108743777: ubiquitin-like-conjugating enzyme ATG10 [K17888]
112906136: ubiquitin-like-conjugating enzyme ATG10 [K17888]
Atg3 (108734764): ubiquitin-like-conjugating enzyme ATG3 [K08343]
112905633: gamma-aminobutyric acid receptor-associated protein [K08341]
108737572: cysteine protease ATG4C [K08342; EC 3.4.22.-]
108742211: cysteine protease ATG4B isoform X2 [K08342; EC 3.4.22.-]
